Reactions with no subsystem in unclassified Niameybacter (metagenomic species pangenome msp_1679) (part 1 of 2)
Subsystem of Gut microbiome atlas model msp_1679, a genome-scale metabolic model of unclassified Niameybacter (metagenomic species pangenome msp_1679). It holds 405 reactions.

reaction | equation | compartment | EC | gene rule | PMID
NADH:hydrogen-peroxide oxidoreductase | NADH + H2O2 + H+ → 2 H2O + NAD | cytosol | 1.11.1.1 | - | -
CoA:NAD+ oxidoreductase | NADH + H+ + CoA-disulfide → NAD + 2 CoA | cytosol | 1.8.1.14 | - | -
Triphosphate phosphohydrolase | Phosphate + PPi → H2O + Triphosphate | cytosol | 3.6.1.25, 3.6.1.1 | - | -
Adenosine 3',5'-bisphosphate 3'(2')-phosphohydrolase | H2O + Adenosine 3-5-bisphosphate → Phosphate + AMP + H+ | cytosol | 3.1.3.7 | - | -
S-Adenosyl-L-homocysteine aminohydrolase | NH3 + S-Inosyl-L-homocysteine → H2O + S-Adenosyl-homocysteine + H+ | cytosol | 3.5.4.28 | - | -
S-Adenosyl-L-methionine:uroporphyrin-III C-methyltransferase | 2 S-Adenosyl-L-methionine + 2 H+ + Uroporphyrin III ⇌ 2 S-Adenosyl-homocysteine + Sirohydrochlorin | cytosol | 2.1.1.107 | - | -
uroporphyrinogen methyltransferase | 2 S-Adenosyl-L-methionine + UroporphyrinogenIII ⇌ 2 S-Adenosyl-homocysteine + 4 H+ + Sirohydrochlorin | cytosol | 2.1.1.107 | - | -
sirohydrochlorin ferrochelatase | Fe2+ + Sirohydrochlorin ⇌ 2 H+ + Siroheme | cytosol | - | - | -
Biomass_Bacteria | 54.613 H2O + 59.98 ATP + 0.001787 NAD + 4.5e-05 NADH + 0.000335 NADPH + 0.000112 NADP + 0.000168 CoA + 0.01128 NH3 + 0.000223 FAD + 0.000223 Pyridoxal phosphate + 0.000223 S-Adenosyl-L-methionine + 0.000279 Acetyl-CoA + 0.2557 L-Glutamate + 0.000223 Heme + 0.003008 Mn2+ + 0.5953 Glycine + 0.003008 Zn2+ + 0.4991 L-Alanine + 0.2091 GTP + 0.3334 L-Lysine + 0.2342 L-Aspartate + 0.000223 GSH + 0.00376 Sulfate + 0.2874 L-Arginine + 0.1298 CTP + 0.2557 L-Glutamine + 0.2097 L-Serine + 0.000223 TPP + 0.003008 Cu2+ + 0.1493 L-Methionine + 0.1401 UTP + 0.004512 Ca2+ + 0.05523 L-Tryptophan + 0.18 L-Phenylalanine + 0.134 L-Tyrosine + 3.1e-05 Malonyl-CoA + 9.8e-05 Succinyl-CoA + 0.08899 L-Cysteine + 0.000223 Tetrahydrofolate + 0.004512 Cl- + 0.4378 L-Leucine + 0.02481 dATP + 0.03327 Putrescine + 0.0921 L-Histidine + 0.000223 5-10-Methylenetetrahydrofolate + 0.2148 L-Proline + 0.2342 L-Asparagine + 0.003008 Co2+ + 0.4119 L-Valine + 0.2465 L-Threonine + 0.000223 10-Formyltetrahydrofolate + 0.000223 Chorismate + 0.000223 Riboflavin + 0.02561 dGTP + 0.007519 Mg + 0.006744 Spermidine + 0.2823 L-Isoleucine + 0.000223 5-Methyltetrahydrofolate + 0.02561 dCTP + 0.02481 TTP + 0.000223 Siroheme + 5.5e-05 Bactoprenyl diphosphate + 0.006767 Fe2+ + 0.006767 fe3 + 0.001345 two linked disacharide tripeptide murein units (uncrosslinked, middle of chain) + 0.000605 two disacharide linked murein units, tripeptide crosslinked tetrapeptide (A2pm->D-ala) (middle of chain) + 0.005381 two linked disacharide tetrapeptide murein units (uncrosslinked, middle of chain) + 0.005448 two disacharide linked murein units, tetrapeptide corsslinked tetrapeptide (A2pm->D-ala) (middle of chain) + 0.000673 three disacharide linked murein units (tetrapeptide crosslinked tetrapeptide (A2pm->D-ala) & tetrapeptide corsslinked tetrapeptide (A2pm->D-ala)) (middle of chain) → 59.81 ADP + 58.8062 Phosphate + 0.7498 PPi + 59.81 H+ + Biomass | cytosol | - | - | -
2,3-Diaminopropionate ammonia-lyase | H2O + H+ + 2,3-Diaminopropionate → 2 NH3 + Pyruvate | cytosol | 4.3.1.15 | - | -
Cystathionine L-homocysteine-lyase (deaminating) | H2O + Cystathionine ⇌ NH3 + Pyruvate + Homocysteine | cytosol | 4.4.1.8 | - | -
L-2,4-Diaminobutanoate:pyruvate aminotransferase | Pyruvate + L-2,4-Diaminobutyrate ⇌ L-Alanine + L-Aspartate4-semialdehyde | cytosol | 2.6.1.46 | - | -
N-Acetylmuramoyl-Ala amidohydrolase | H2O + N-Acetylmuramoyl-Ala ⇌ L-Alanine + N-Acetyl-D-muramoate | cytosol | 3.5.1.28 | - | -
N-Acetylmuramoyl-Ala amidohydrolase | H2O + N-Acetylmuramoyl-Ala ⇌ L-Alanine + N-Acetylmuramate | cytosol | 3.5.1.28 | - | -
2-Acetolactate pyruvate-lyase (carboxylating) | TPP + ALCTT ⇌ Pyruvate + 2-Hydroxyethyl-ThPP | cytosol | 2.2.1.6 | - | -
rxn05938 | CoA + Pyruvate + Oxidizedferredoxin → CO2 + Acetyl-CoA + H+ + Reducedferredoxin | cytosol | 1.2.7.1 | - | -
Acetyl-CoA:maltose O-acetyltransferase | Acetyl-CoA + Maltose → CoA + Acetyl-maltose | cytosol | 2.3.1.79 | - | -
Acetyl-CoA:chloramphenicol O3-acetyltransferase | Acetyl-CoA + Chloramphenicol → CoA + Chloramphenicol 3-acetate | cytosol | 2.3.1.28 | - | -
(E)-Glutaconate CoA-transferase | Acetyl-CoA + Glutaconic acid ⇌ Acetate + Glutaconyl-1-CoA | cytosol | 2.8.3.12 | - | -
O-Acetylhomoserine succinate-lyase (adding cysteine) | Selenocysteine + O-Acetylhomoserine ⇌ Acetate + H+ + Selenocystathionine | cytosol | 2.5.1.48 | - | -
Selenocystathionine Lysteine-lyase (deaminating) | H2O + Selenocystathionine ⇌ NH3 + 2-Oxobutyrate + Selenocysteine | cytosol | 4.4.1.1 | - | -
(S)-2-Aceto-2-hydroxybutanoate pyruvate-lyase (carboxylating) | 2-Oxobutyrate + 2-Hydroxyethyl-ThPP → TPP + 2-Aceto-2-hydroxybutanoate | cytosol | 2.2.1.6 | - | -
D-xylulose-5-phosphate:thiamin diphosphate | TPP + D-Xylulose5-phosphate ⇌ Glyceraldehyde3-phosphate + 2-(1,2-Dihydroxyethyl)-TPP | cytosol | 2.2.1.1, 2.2.1.3 | - | -
D-Sedoheptulose-7-phosphate:thiamin diphosphate | TPP + Sedoheptulose7-phosphate ⇌ ribose-5-phosphate + 2-(1,2-Dihydroxyethyl)-TPP | cytosol | 2.2.1.1 | - | -
2-oxobutanoate:ferredoxin 2-oxidoreductase (CoA-propionylating) | CoA + 2-Oxobutyrate + Oxidizedferredoxin ⇌ CO2 + H+ + Propionyl-CoA + Reducedferredoxin | cytosol | 1.2.7.1, 1.2.7.2 | - | -
Ferredoxin:NADP+ oxidoreductase | NADP + H+ + Reducedferredoxin ⇌ NADPH + Oxidizedferredoxin | cytosol | 1.18.1.2 | - | -
Reduced ferredoxin:H+ oxidoreductase | 2 Oxidizedferredoxin + H2 → 2 H+ + 2 Reducedferredoxin | cytosol | 1.12.7.2 | - | -
2-oxoglutarate synthase (rev) | CO2 + H+ + Succinyl-CoA + Reducedferredoxin ⇌ CoA + 2-Oxoglutarate + Oxidizedferredoxin | cytosol | 1.2.7.3 | - | -
4-Hydroxy-L-glutamate:2-oxoglutarate aminotransferase | 2-Oxoglutarate + 4-Hydroxy-L-glutamate ⇌ L-Glutamate + 4-Hydroxy-2-oxoglutarate | cytosol | 2.6.1.23, 2.6.1.1 | - | -
glutamate synthase (F420) | 2-Oxoglutarate + L-Glutamine + coenzyme ferredoxin 420-2 (reduced) ⇌ 2 L-Glutamate + coenzyme ferredoxin 420-2 (oxidized) | cytosol | - | - | -
isopentenyl diphosphate isomerase (type3) | NADPH + H+ + Isopentenyldiphosphate + coenzyme ferredoxin 420-2 (oxidized) ⇌ NADP + DMAPP + coenzyme ferredoxin 420-2 (reduced) | cytosol | - | - | -
rxn11732 | NADH + 2-Oxoglutarate + H+ → NAD + 2-Hydroxyglutarate | cytosol | 1.1.1.95 | - | -
3-(indol-3-yl)pyruvate:ferredoxin oxidoreductase | CO2 + H+ + S-2-(Indol-3-yl)acetyl-CoA + Reducedferredoxin → CoA + Indolepyruvate + Oxidizedferredoxin | cytosol | 1.2.7.8 | - | -
Acyl-CoA:beta-D-galactoside 6-acetyltransferase | Acetyl-CoA + beta-D-Galactoside → CoA + 6-Acetyl-beta-D-galactoside | cytosol | 2.3.1.18 | - | -
Acetyl-CoA:carbon-dioxide ligase (ADP-forming) | Acetyl-CoA + Carboxybiotin-carboxyl-carrier protein → Malonyl-CoA + Holo-[carboxylase] | cytosol | 6.4.1.2 | - | -
Acetyl-CoA carboxylase, mitochondrial | H2O + ATP + CO2 + Acetyl-CoA ⇌ ADP + Phosphate + 2 H+ + Malonyl-CoA | cytosol | - | - | -
biotin-carboxyl-carrier-protein:carbon-dioxide ligase (ADP-forming) | ATP + H2CO3 + Holo-[carboxylase] ⇌ ADP + Phosphate + H+ + Carboxybiotin-carboxyl-carrier protein | cytosol | 6.3.4.14 | - | -
D-glucose O-acetyltransferase | Acetyl-CoA + D-Glucose → CoA + 6-Acetyl-D-glucose | cytosol | 2.3.1.79 | - | -
Spermidine acetyltransferase (N8) | Acetyl-CoA + Spermidine → CoA + H+ + N8-Acetylspermidine | cytosol | 2.3.1.57 | - | -
Spermidine acetyltransferase (spermine) | 2 Acetyl-CoA + Spermine → 2 CoA + 2 H+ + N1,N12-Diacetylspermine | cytosol | 2.3.1.57 | - | -
Enoyl-CoA hydratase/aldolase | H2O + 4-Coumaroyl-CoA ⇌ Acetyl-CoA + p-Hydroxybenzaldehyde | cytosol | - | - | -
4-hydroxybenzoyl-CoA formation | H2O + NAD + CoA + 4-Coumaroyl-CoA ⇌ NADH + Acetyl-CoA + H+ + 4-hydroxybenoyl-CoA | cytosol | - | - | -
4-hydroxybenzoate formation | H2O + 4-hydroxybenoyl-CoA ⇌ CoA + H+ + 4-Hydroxybenzoate | cytosol | - | - | -
4-hydroxy-benzyl-alcohol dehydrogenase | NAD + 4-Hydroxy-benzylalcohol ⇌ NADH + H+ + p-Hydroxybenzaldehyde | cytosol | - | - | -
Phosphoenolpyruvate:protein-L-histidine N-pros-phosphotransferase | Pyruvate + H+ + Protein N-pros-phosphohistidine → Phosphoenolpyruvate + Protein histidine | cytosol | 2.7.3.9 | - | -
CTP:pyruvate O2-phosphotransferase | Phosphoenolpyruvate + CDP → Pyruvate + CTP | cytosol | 2.7.1.40 | - | -
PDH2 | CoA + Pyruvate + FMN + H+ → CO2 + Acetyl-CoA + FMNH2 | cytosol | 1.2.7.1 | - | -
TMDSf | 5-10-Methylenetetrahydrofolate + dUMP + FMNH2 ⇌ FMN + Tetrahydrofolate + dTMP | cytosol | 2.1.1.45 | - | -
rxn90004 | Pyruvate + dCTP ⇌ Phosphoenolpyruvate + dCDP | cytosol | 2.7.1.40 | - | -
UTP:pyruvate O2-phosphotransferase | UDP + Phosphoenolpyruvate → Pyruvate + UTP | cytosol | 2.7.1.40 | - | -
rxn90005 | Pyruvate + TTP ⇌ Phosphoenolpyruvate + dTDP | cytosol | 2.7.1.40 | - | -
ITP:pyruvate O2-phosphotransferase | Phosphoenolpyruvate + IDP → Pyruvate + ITP | cytosol | 2.7.1.40 | - | -
ITP:D-hexose 6-phosphotransferase | D-Glucose + ITP → D-glucose-6-phosphate + IDP | cytosol | 2.7.1.1 | - | -
D-Glucose-6-phosphate ketol-isomerase | D-glucose-6-phosphate ⇌ D-fructose-6-phosphate | cytosol | 5.3.1.9 | - | -
Pyrophosphate:D-fructose-6-phosphate 1-phosphotransferase | PPi + D-fructose-6-phosphate → Phosphate + H+ + D-fructose-1,6-bisphosphate | cytosol | 2.7.1.90 | - | -
CTP:D-fructose-6-phosphate 1-phosphotransferase | CTP + D-fructose-6-phosphate → CDP + D-fructose-1,6-bisphosphate | cytosol | 2.7.1.11 | - | -
UTP:D-fructose-6-phosphate 1-phosphotransferase | UTP + D-fructose-6-phosphate → UDP + D-fructose-1,6-bisphosphate | cytosol | 2.7.1.11 | - | -
ITP:D-fructose-6-phosphate 1-phosphotransferase | ITP + D-fructose-6-phosphate → IDP + D-fructose-1,6-bisphosphate | cytosol | 2.7.1.11 | - | -
ITP:D-hexose 6-phosphotransferase | ITP + D-Hexose ⇌ IDP + D-Hexose 6-phosphate | cytosol | 2.7.1.1 | - | -
D-Mannose-6-phosphate ketol-isomerase | D-mannose-6-phosphate ⇌ D-fructose-6-phosphate | cytosol | 5.3.1.8 | - | -
ITP:D-hexose 6-phosphotransferase | ITP + D-Fructose → D-fructose-6-phosphate + IDP | cytosol | 2.7.1.1 | - | -
ITP:D-hexose 6-phosphotransferase | ITP + D-Mannose → IDP + D-mannose-6-phosphate | cytosol | 2.7.1.1 | - | -
ITP:Sedoheptulose 7-phosphate 1-phosphotransferase | ITP + Sedoheptulose7-phosphate → IDP + Sedoheptulose 1,7-bisphosphate | cytosol | 2.7.1.11 | - | -
ITP:D-hexose 6-phosphotransferase | ITP + GLUM → IDP + D-Glucosamine phosphate | cytosol | 2.7.1.1 | - | -
ITP:D-hexose 6-phosphotransferase | ITP + Sorbitol → IDP + Sorbitol 6-phosphate | cytosol | 2.7.1.1 | - | -
UTP:Sedoheptulose 7-phosphate 1-phosphotransferase | UTP + Sedoheptulose7-phosphate → UDP + Sedoheptulose 1,7-bisphosphate | cytosol | 2.7.1.11 | - | -
ribonucleoside-triphosphate reductase (UTP) (flavodoxin) | UTP + flavodoxin (reduced) ⇌ H2O + dUTP + flavodoxin (oxidized) | cytosol | - | - | -
flavodoxin reductase (NADPH) | NADPH + H+ + flavodoxin (oxidized) ⇌ NADP + flavodoxin (reduced) | cytosol | 1.18.1.2 | - | -
ribonucleoside-triphosphate reductase (ATP) (flavodoxin) | ATP + flavodoxin (reduced) ⇌ H2O + dATP + flavodoxin (oxidized) | cytosol | - | - | -
rxn90003 | H+ + dATP + 3-Phosphoglycerate ⇌ dADP + 1,3-Bisphospho-D-glycerate | cytosol | 2.7.2.3 | - | -
rxn90002 | H+ + 3-Phosphoglycerate + dGTP ⇌ 1,3-Bisphospho-D-glycerate + dGDP | cytosol | 2.7.2.3 | - | -
ribonucleoside-triphosphate reductase (CTP) (flavodoxin) | CTP + flavodoxin (reduced) ⇌ H2O + dCTP + flavodoxin (oxidized) | cytosol | - | - | -
UDP-N-acetylglucosamine diphosphorylase | UTP + N-Acetyl-D-glucosamine1-phosphate ⇌ PPi + UDP-N-acetyl-D-galactosamine | cytosol | 2.7.7.23 | - | -
UDP-N-acetyl-D-galactosamine pyrophosphohydrolase (periplasm) | H2O + UDP-N-acetyl-D-galactosamine → UMP + N-Acetyl-D-galactosamine 1-phosphate | cytosol | 3.6.1.45 | - | -
UDPMurAc(oyl-L-Ala-D-gamma-Glu-L-Lys-D-Ala-D-Ala):undecaprenyl- | Undecaprenylphosphate + UDP-N-acetylmuramoyl-L-alanyl-D-glutamyl-L-lysyl-D-alanyl-D-alanine ⇌ UMP + N-acetylmuramoyl-L-alanyl-D-glutamyl-L-lysyl-D-alanyl-D-alanine-diphosphoundecaprenol | cytosol | 2.7.8.13 | - | -
UDP-N-acetylglucosamine-N-acetylmuramyl-(pentapeptide)pyrophosphoryl-undecaprenol N-acetylglucosamine transferase | UDP-N-acetylglucosamine + N-acetylmuramoyl-L-alanyl-D-glutamyl-L-lysyl-D-alanyl-D-alanine-diphosphoundecaprenol ⇌ UDP + Undecaprenyl-diphospho-N-acetylmuramoyl-(N-acetylglucosamine)-L-alanyl-D-glutamyl-L-lysyl-D-alanyl-D-alanine | cytosol | 2.4.1.227 | - | -
Undecaprenyl-diphospho-N-acetylmuramoyl-(N-acetylglucosamine)- | ATP + NH3 + Undecaprenyl-diphospho-N-acetylmuramoyl-(N-acetylglucosamine)-L-alanyl-D-glutamyl-L-lysyl-D-alanyl-D-alanine → ADP + Phosphate + H+ + Undecaprenyl-diphospho-N-acetylmuramoyl-(N-acetylglucosamine)-L-alanyl-D-glutaminyl-L-lysyl-D-alanyl-D-alanine | cytosol | 6.3.1.2 | - | -
CTP:Sedoheptulose 7-phosphate 1-phosphotransferase | CTP + Sedoheptulose7-phosphate → CDP + Sedoheptulose 1,7-bisphosphate | cytosol | 2.7.1.11 | - | -
CDP-diacylglycerol synthetase (n-C12:0) | CTP + 1,2-didodecanoyl-sn-glycerol 3-phosphate ⇌ PPi + CDP-1,2-didodecanoylglycerol | cytosol | 2.7.7.41 | - | -
CDP-diacylglycerol synthetase (n-C14:0) | CTP + 1,2-ditetradecanoyl-sn-glycerol 3-phosphate ⇌ PPi + CDP-1,2-ditetradecanoylglycerol | cytosol | 2.7.7.41 | - | -
CDP-diacylglycerol synthetase (n-C14:1) | CTP + 1,2-ditetradec-7-enoyl-sn-glycerol 3-phosphate ⇌ PPi + CDP-1,2-ditetradec-7-enoylglycerol | cytosol | 2.7.7.41 | - | -
CDP-diacylglycerol synthetase (n-C16:0) | CTP + 1,2-dihexadecanoyl-sn-glycerol 3-phosphate ⇌ PPi + CDP-1,2-dihexadecanoylglycerol | cytosol | 2.7.7.41 | - | -
CDP-diacylglycerol synthetase (n-C16:1) | CTP + 1,2-dihexadec-9-enoyl-sn-glycerol 3-phosphate ⇌ PPi + CDP-1,2-dihexadec-9-enoylglycerol | cytosol | 2.7.7.41 | - | -
CDP-diacylglycerol synthetase (n-C18:0) | CTP + 1,2-dioctadecanoyl-sn-glycerol 3-phosphate ⇌ PPi + CDP-1,2-dioctadecanoylglycerol | cytosol | 2.7.7.41 | - | -
CDP-diacylglycerol synthetase (n-C18:1) | CTP + 1,2-dioctadec-11-enoyl-sn-glycerol 3-phosphate ⇌ PPi + CDP-1,2-dioctadec-11-enoylglycerol | cytosol | 2.7.7.41 | - | -
phosphopantothenate-cysteine ligase | CTP + L-Cysteine + 4-phosphopantothenate → Phosphate + H+ + CDP + (R)-4'-Phosphopantothenoyl-L-cysteine | cytosol | 6.3.2.5 | - | -
isoheptadecanoyl-phosphatidate cytidylyltransferase | CTP + 1,2-diisoheptadecanoyl-sn-glycerol 3-phosphate ⇌ PPi + CDP-1,2-diisoheptadecanoylglycerol | cytosol | 2.7.7.41 | - | -
anteisoheptadecanoyl-phosphatidate cytidylyltransferase | CTP + 1,2-dianteisoheptadecanoyl-sn-glycerol 3-phosphate ⇌ PPi + CDP-1,2-dianteisoheptadecanoylglycerol | cytosol | 2.7.7.41 | - | -
isotetradecanoyl-phosphatidate cytidylyltransferase | CTP + 1,2-diisotetradecanoyl-sn-glycerol 3-phosphate ⇌ PPi + CDP-1,2-diisotetradecanoylglycerol | cytosol | 2.7.7.41 | - | -
isopentadecanoyl-phosphatidate cytidylyltransferase | CTP + 1,2-diisopentadecanoyl-sn-glycerol 3-phosphate ⇌ PPi + CDP-1,2-diisopentadecanoylglycerol | cytosol | 2.7.7.41 | - | -
anteisopentadecanoyl-phosphatidate cytidylyltransferase | CTP + 1,2-dianteisopentadecanoyl-sn-glycerol 3-phosphate ⇌ PPi + CDP-1,2-dianteisopentadecanoylglycerol | cytosol | 2.7.7.41 | - | -
isohexadecanoyl-phosphatidate cytidylyltransferase | CTP + 1,2-diisohexadecanoyl-sn-glycerol 3-phosphate ⇌ PPi + CDP-1,2-diisohexadecanoylglycerol | cytosol | 2.7.7.41 | - | -
Acetamide amidohydrolase | H2O + Acetamide → NH3 + Acetate | cytosol | 3.5.1.4 | - | -
ATP:D-fructose 6-phosphotransferase | ATP + D-Fructose → ADP + D-fructose-6-phosphate | cytosol | 2.7.1.1, 2.7.1.4 | - | -
Glycerophosphodiester glycerophosphohydrolase | H2O + Glycerophosphodiester → Alcohol + Glycerol-3-phosphate | cytosol | 3.1.4.46 | - | -
G3POA_BS | Glycerol-3-phosphate + 0.1 Palmitoyl-CoA + 0.03 strcoa + 0.03 Myristoyl-CoA + 0.07 fa11coa + 0.17 fa12coa + 0.01 fa1coa + 0.2 fa3coa + 0.34 fa4coa + 0.05 fa6coa ⇌ CoA + 0.01 1ag3p_BS | cytosol | 2.3.1.15 | - | -
glycerol-3-phosphate O-acyltransferase | Glycerol-3-phosphate + 0.1 Palmitoyl-CoA + 0.03 strcoa + 0.03 Myristoyl-CoA + 0.07 Iso-C17:0 CoA + 0.17 Anteiso-C17:0 CoA + 0.01 Iso-C14:0 CoA + 0.2 Iso-C15:0 CoA + 0.34 Anteiso-C15:0 CoA + 0.05 Iso-C16:0 CoA ⇌ CoA + 0.01 1ag3p_BS | cytosol | 2.3.1.15 | - | -
glycerol-3-phosphate acyltransferase (C12:0) | Glycerol-3-phosphate + Dodecanoyl-ACP → ACP + 1-dodecanoyl-sn-glycerol 3-phosphate | cytosol | 2.3.1.15 | - | -
1-tetradec-7-enoyl-sn-glycerol 3-phosphate O-acyltransferase (n-C14:1) | Tetradecenoyl-ACP + 1-tetradec-7-enoyl-sn-glycerol 3-phosphate ⇌ ACP + 1,2-ditetradec-7-enoyl-sn-glycerol 3-phosphate | cytosol | 2.3.1.51 | - | -
1-octadec-7-enoyl-sn-glycerol 3-phosphate O-acyltransferase (n-C18:1) | Octadecenoyl-ACP + 1-octadec-11-enoyl-sn-glycerol 3-phosphate ⇌ ACP + 1,2-dioctadec-11-enoyl-sn-glycerol 3-phosphate | cytosol | 2.3.1.51 | - | -
glycerol-3-phosphate acyltransferase (C14:1) | Glycerol-3-phosphate + Tetradecenoyl-ACP ⇌ ACP + 1-tetradec-7-enoyl-sn-glycerol 3-phosphate | cytosol | 2.3.1.15 | - | -
glycerol-3-phosphate acyltransferase (C18:1) | Glycerol-3-phosphate + Octadecenoyl-ACP ⇌ ACP + 1-octadec-11-enoyl-sn-glycerol 3-phosphate | cytosol | 2.3.1.15 | - | -
Lysophospholipase L1 (2-acylglycerophosphotidate, n-C18:1) (periplasm) | H2O + 1-octadec-11-enoyl-sn-glycerol 3-phosphate → H+ + Glycerol-3-phosphate + octadecenoate | cytosol | 3.1.1.5 | - | -
glycerol-3-phosphate acyltransferase (C14:0) | Glycerol-3-phosphate + Myristoyl-ACP → ACP + 1-tetradecanoyl-sn-glycerol 3-phosphate | cytosol | 2.3.1.15 | - | -
1-tetradecanoyl-sn-glycerol 3-phosphate O-acyltransferase (n-C14:0) | Myristoyl-ACP + 1-tetradecanoyl-sn-glycerol 3-phosphate → ACP + 1,2-ditetradecanoyl-sn-glycerol 3-phosphate | cytosol | 2.3.1.51 | - | -
Lysophospholipase L1 (2-acylglycerophosphotidate, n-C14:0) (periplasm) | H2O + 1-tetradecanoyl-sn-glycerol 3-phosphate → H+ + Glycerol-3-phosphate + Myristic acid | cytosol | 3.1.1.5 | - | -
glycerol-3-phosphate acyltransferase (C16:0) | Glycerol-3-phosphate + Palmitoyl-ACP → ACP + 1-hexadecanoyl-sn-glycerol 3-phosphate | cytosol | 2.3.1.15 | - | -
1-hexadecanoyl-sn-glycerol 3-phosphate O-acyltransferase (n-C16:0) | Palmitoyl-ACP + 1-hexadecanoyl-sn-glycerol 3-phosphate → ACP + 1,2-dihexadecanoyl-sn-glycerol 3-phosphate | cytosol | 2.3.1.51 | - | -
Lysophospholipase L1 (2-acylglycerophosphotidate, n-C16:0) (periplasm) | H2O + 1-hexadecanoyl-sn-glycerol 3-phosphate → H+ + Glycerol-3-phosphate + Palmitate | cytosol | 3.1.1.5 | - | -
glycerol-3-phosphate acyltransferase (C16:1) | Glycerol-3-phosphate + Hexadecenoyl-ACP → ACP + 1-hexadec-9-enoyl-sn-glycerol 3-phosphate | cytosol | 2.3.1.15 | - | -
1-hexadec-7-enoyl-sn-glycerol 3-phosphate O-acyltransferase (n-C16:1) | Hexadecenoyl-ACP + 1-hexadec-9-enoyl-sn-glycerol 3-phosphate → ACP + 1,2-dihexadec-9-enoyl-sn-glycerol 3-phosphate | cytosol | 2.3.1.51 | - | -
Lysophospholipase L1 (2-acylglycerophosphotidate, n-C16:1) (periplasm) | H2O + 1-hexadec-9-enoyl-sn-glycerol 3-phosphate → H+ + Glycerol-3-phosphate + hexadecenoate | cytosol | 3.1.1.5 | - | -
glycerol-3-phosphate acyltransferase (C18:0) | Glycerol-3-phosphate + Octadecanoyl-ACP → ACP + 1-octadecanoyl-sn-glycerol 3-phosphate | cytosol | 2.3.1.15 | - | -
1-octadecanoyl-sn-glycerol 3-phosphate O-acyltransferase (n-C18:0) | Octadecanoyl-ACP + 1-octadecanoyl-sn-glycerol 3-phosphate → ACP + 1,2-dioctadecanoyl-sn-glycerol 3-phosphate | cytosol | 2.3.1.51 | - | -
Lysophospholipase L1 (2-acylglycerophosphotidate, n-C18:0) (periplasm) | H2O + 1-octadecanoyl-sn-glycerol 3-phosphate → H+ + Glycerol-3-phosphate + ocdca | cytosol | 3.1.1.5 | - | -
palmitoyl-glycerol-3-phosphate O-acyltransferase | Glycerol-3-phosphate + Palmitoyl-CoA → CoA + 1-hexadecanoyl-sn-glycerol 3-phosphate | cytosol | 2.3.1.15 | - | -
palmitoyl-1-acylglycerol-3-phosphate O-acyltransferase | Palmitoyl-CoA + 1-hexadecanoyl-sn-glycerol 3-phosphate → CoA + 1,2-dihexadecanoyl-sn-glycerol 3-phosphate | cytosol | 2.3.1.51 | - | -
myristoyl-glycerol-3-phosphate O-acyltransferase | Glycerol-3-phosphate + Myristoyl-CoA → CoA + 1-tetradecanoyl-sn-glycerol 3-phosphate | cytosol | 2.3.1.15 | - | -
myristoyl-1-acylglycerol-3-phosphate O-acyltransferase | Myristoyl-CoA + 1-tetradecanoyl-sn-glycerol 3-phosphate → CoA + 1,2-ditetradecanoyl-sn-glycerol 3-phosphate | cytosol | 2.3.1.51 | - | -
isoheptadecanoyl-glycerol-3-phosphate O-acyltransferase | Glycerol-3-phosphate + fa11coa → CoA + 1-isoheptadecanoyl-sn-glycerol 3-phosphate | cytosol | 2.3.1.15 | - | -
isoheptadecanoyl-1-acylglycerol-3-phosphate O-acyltransferase | fa11coa + 1-isoheptadecanoyl-sn-glycerol 3-phosphate → CoA + 1,2-diisoheptadecanoyl-sn-glycerol 3-phosphate | cytosol | 2.3.1.51 | - | -
anteisoheptadecanoyl-glycerol-3-phosphate O-acyltransferase | Glycerol-3-phosphate + fa12coa → CoA + 1-anteisoheptadecanoyl-sn-glycerol 3-phosphate | cytosol | 2.3.1.15 | - | -
anteisoheptadecanoyl-1-acylglycerol-3-phosphate O-acyltransferase | fa12coa + 1-anteisoheptadecanoyl-sn-glycerol 3-phosphate → CoA + 1,2-dianteisoheptadecanoyl-sn-glycerol 3-phosphate | cytosol | 2.3.1.51 | - | -
isotetradecanoyl-glycerol-3-phosphate O-acyltransferase | Glycerol-3-phosphate + fa1coa → CoA + 1-isotetradecanoyl-sn-glycerol 3-phosphate | cytosol | 2.3.1.15 | - | -
isotetradecanoyl-1-acylglycerol-3-phosphate O-acyltransferase | fa1coa + 1-isotetradecanoyl-sn-glycerol 3-phosphate → CoA + 1,2-diisotetradecanoyl-sn-glycerol 3-phosphate | cytosol | 2.3.1.51 | - | -
isopentadecanoyl-glycerol-3-phosphate O-acyltransferase | Glycerol-3-phosphate + fa3coa → CoA + 1-isopentadecanoyl-sn-glycerol 3-phosphate | cytosol | 2.3.1.15 | - | -
isopentadecanoyl-1-acylglycerol-3-phosphate O-acyltransferase | fa3coa + 1-isopentadecanoyl-sn-glycerol 3-phosphate → CoA + 1,2-diisopentadecanoyl-sn-glycerol 3-phosphate | cytosol | 2.3.1.51 | - | -
anteisopentadecanoyl-glycerol-3-phosphate O-acyltransferase | Glycerol-3-phosphate + fa4coa → CoA + 1-anteisopentadecanoyl-sn-glycerol 3-phosphate | cytosol | 2.3.1.15 | - | -
anteisopentadecanoyl-1-acylglycerol-3-phosphate O-acyltransferase | fa4coa + 1-anteisopentadecanoyl-sn-glycerol 3-phosphate → CoA + 1,2-dianteisopentadecanoyl-sn-glycerol 3-phosphate | cytosol | 2.3.1.51 | - | -
isohexadecanoyl-glycerol-3-phosphate O-acyltransferase | Glycerol-3-phosphate + fa6coa → CoA + 1-isohexadecanoyl-sn-glycerol 3-phosphate | cytosol | 2.3.1.15 | - | -
isohexadecanoyl-1-acylglycerol-3-phosphate O-acyltransferase | fa6coa + 1-isohexadecanoyl-sn-glycerol 3-phosphate → CoA + 1,2-diisohexadecanoyl-sn-glycerol 3-phosphate | cytosol | 2.3.1.51 | - | -
fatty-acid-CoA ligase (octadecanoate transport via vectoral Co-A coupling) | ATP + CoA + H+ + ocdca → PPi + AMP + strcoa | cytosol | 6.2.1.3 | - | -
stearoyl-1-acylglycerol-3-phosphate O-acyltransferase | strcoa + 1-octadecanoyl-sn-glycerol 3-phosphate → CoA + 1,2-dioctadecanoyl-sn-glycerol 3-phosphate | cytosol | 2.3.1.51 | - | -
fatty-acid-CoA ligase (hexadecenoate transport via vectoral Co-A coupling) | ATP + CoA + H+ + hexadecenoate → PPi + AMP + Hexadecenoyl-CoA | cytosol | 6.2.1.3 | - | -
fatty-acid-CoA ligase (octadecenoate transport via vectoral Co-A coupling) | ATP + CoA + H+ + octadecenoate → PPi + AMP + Octadecenoyl-CoA | cytosol | 6.2.1.3 | - | -
Lysophospholipase L1 (2-acylglycerophosphotidate, n-C14:1) (periplasm) | H2O + 1-tetradec-7-enoyl-sn-glycerol 3-phosphate → H+ + Glycerol-3-phosphate + tetradecenoate | cytosol | 3.1.1.5 | - | -
fatty-acid-CoA ligase (tetradecenoate transport via vectoral Co-A coupling) | ATP + CoA + H+ + tetradecenoate → PPi + AMP + Tetradecenoyl-CoA | cytosol | 6.2.1.3 | - | -
1-tetradecanoyl-sn-glycerol 3-phosphate O-acyltransferase (n-C12:0) | Dodecanoyl-ACP + 1-dodecanoyl-sn-glycerol 3-phosphate → ACP + 1,2-didodecanoyl-sn-glycerol 3-phosphate | cytosol | 2.3.1.51 | - | -
Lysophospholipase L1 (2-acylglycerophosphotidate, n-C12:0) (periplasm) | H2O + 1-dodecanoyl-sn-glycerol 3-phosphate → H+ + Glycerol-3-phosphate + ddca | cytosol | 3.1.1.5 | - | -
fatty-acid-CoA ligase (dodecanoate transport via vectoral Co-A coupling) | ATP + CoA + H+ + ddca → PPi + AMP + Lauroyl-CoA | cytosol | 6.2.1.3 | - | -
Glycerone phosphate phosphohydrolase (alkaline optimum) | H2O + Glycerone-phosphate → Phosphate + H+ + Glycerone | cytosol | 3.1.3.1 | - | -
sn-Glycero-3-phospho-1-inositol glycerophosphohydrolase | H2O + sn-glycero-3-Phospho-1-inositol → Glycerol-3-phosphate + L-Inositol | cytosol | 3.1.4.44, 3.1.4.46 | - | -
5-Methyltetrahyfrofolate:(acceptor) oxidoreductase | 5-10-Methylenetetrahydrofolate + FADH2 ⇌ FAD + 5-Methyltetrahydrofolate | cytosol | 1.5.1.20, 1.7.99.5 | - | -
Phenol sulfate sulfohydrolase | H2O + Arylsulfate → Sulfate + H+ + Phenol | cytosol | 3.1.6.1 | - | -
Sulfate adenyltransferase | H2O + ATP + GTP + Sulfate → Phosphate + PPi + GDP + APS | cytosol | 2.7.7.4 | - | -
S-(5-deoxy-D-ribos-5-yl)-L-homocysteine homocysteine-lyase | H2O + S-Ribosylhomocysteine → D-Ribose + Homocysteine | cytosol | 4.4.1.21 | - | -
citrate hydro-lyase | Citrate ⇌ Isocitrate | cytosol | 4.2.1.3 | - | -
Lactose 6-phosphate galactohydrolase | H2O + Lactose-6-phosphate → Phosphate + H+ + LACT | cytosol | 3.2.1.23 | - | -
Lactose galactohydrolase | H2O + LACT → D-Glucose + Galactose | cytosol | 3.2.1.108, 3.2.1.23 | - | -
Amylomaltase (maltohexaose) | Maltose + Maltohexaose ⇌ D-Glucose + Maltoheptaose | cytosol | 2.4.1.25 | - | -
Glucokinase | ATP + D-Glucose → ADP + beta-D-Glucose 6-phosphate | cytosol | 2.7.1.2 | - | -
beta-glucosidase (methyl-alpha-D-glucoside) | H2O + alpha-Methyl-D-glucoside ⇌ D-Glucose + Methanol | cytosol | 3.2.1.21 | - | -
beta-glucosidase | H2O + beta-Methylglucoside ⇌ D-Glucose + Methanol | cytosol | 3.2.1.21 | - | -
Hydorogen-peroxide:hydrogen-peroxide oxidoreductase | H2O2 + Methanol → 2 H2O + Formaldehyde | cytosol | 1.11.1.6, 1.11.1.7 | - | -
Protein-L-glutamate-O4-methyl-ester acylhydrolase | H2O + Protein glutamate methyl ester ⇌ H+ + Methanol + Protein glutamate | cytosol | 3.1.1.61 | - | -
S-Adenosyl-L-methionine:protein-L-glutamate O-methyltransferase | S-Adenosyl-L-methionine + Protein glutamate → S-Adenosyl-homocysteine + Protein glutamate methyl ester | cytosol | 2.1.1.80 | - | -
aldose-1-epimerase | beta D-Galactose ⇌ Galactose | cytosol | 5.1.3.3 | - | -
butanoate:NAD+ delta2-oxidoreductase | NADH + H+ + 2-Butenoate → NAD + Butyrate | cytosol | 1.3.1.31 | - | -
N-Sulfo-D-glucosamine sulfohydrolase | H2O + N-Sulfo-D-glucosamine → Sulfate + GLUM | cytosol | 3.10.1.1 | - | -
Pyrimidine-nucleoside:orthophosphate alpha-D-ribosyltransferase | Phosphate + N-D-Ribosylpyrimidine ⇌ Pyrimidine + Ribose 1-phosphate | cytosol | 2.4.2.2 | - | -
Purine nucleoside:orthophosphate ribosyltransferase | Phosphate + H+ + Nebularine ⇌ Purine + Ribose 1-phosphate | cytosol | 2.4.2.1 | - | -
O-Succinyl-L-homoserine succinate-lyase (adding cysteine) | Succinate + Cystathionine ⇌ L-Cysteine + O-Succinyl-L-homoserine | cytosol | 2.5.1.48, 4.2.99.9 | - | -
thiazole phosphate synthesis | ATP + L-Tyrosine + L-Cysteine + 1-deoxy-D-xylulose5-phosphate → H2O + CO2 + PPi + AMP + L-Alanine + 4-Methyl-5--2-phosphoethyl-thiazole + 4-Hydroxy-benzylalcohol | cytosol | - | - | -
Hydorogen-peroxide:hydrogen-peroxide oxidoreductase | 3 O2 + 2 3-Hydroxyanthranilate → 3 H2O2 + Cinnavalininate | cytosol | 1.11.1.6 | - | -
2-Acyl-sn-glycero-3-phosphocholine acylhydrolase | H2O + 3-Lysolecithin → Carboxylic acid + H+ + Glycerophosphocholine | cytosol | 3.1.1.5 | - | -
(R)-10-Hydroxystearate 10-hydro-lyase | H2O + Oleate → (R)-10-Hydroxystearate | cytosol | 4.2.1.53 | - | -
ATP:D-hexose 6-phosphotransferase | ATP + D-Hexose → ADP + D-Hexose 6-phosphate | cytosol | 2.7.1.1 | - | -
D-O-Phosphoserine phosphohydrolase | H2O + D-O-Phosphoserine → Phosphate + H+ + D-Serine | cytosol | 3.1.3.3 | - | -
ATP:D-hexose 6-phosphotransferase | ATP + Sorbitol → ADP + Sorbitol 6-phosphate | cytosol | 2.7.1.1 | - | -
2-Propyn-1-al:NAD+ oxidoreductase | H2O + NAD + 2-Propyn-1-al → NADH + 2 H+ + Propynoate | cytosol | 1.2.1.3 | - | -
dTDPglucose 4-epimerase | dTDPglucose ⇌ dTDP-galactose | cytosol | 5.1.3.2 | - | -
3'-Ribonucleotide phosphohydrolase | H2O + 3'-Ribonucleotide → Phosphate + H+ + Ribonucleoside | cytosol | 3.1.3.6 | - | -
Nucleoside-2',3'-cyclic-phosphate 3'-nucleotidohydrolase | H2O + 2',3'-Cyclic nucleotide → Nucleoside 3'-phosphate | cytosol | 3.1.4.16 | - | -
Galactosylglycerol galactohydrolase | H2O + Galactosylglycerol → Glycerol + Galactose | cytosol | 3.2.1.23 | - | -
Glycerol hydro-lyase | Glycerol → H2O + Lactaldehyde | cytosol | 4.2.1.30 | - | -
(S,S)-Butane-2,3-diol:NAD+ oxidoreductase | NAD + (S,S)-2,3-Butanediol ⇌ NADH + H+ + (S)-Acetoin | cytosol | 1.1.1.76 | - | -
Digalactosylceramide galactohydrolase | H2O + Digalactosylceramide → Galactose + Cerebroside | cytosol | 3.2.1.22 | - | -
O-Succinylbenzoyl-CoA 1,4-dihydroxy-2-naphthoate-lyase | Succinylbenzoyl-CoA → CoA + 1-4-Dihydroxy-2-naphthoate | cytosol | 4.1.3.36 | - | -
Trihexosylceramide N-acetylhexosaminohydrolase | H2O + Globoside → N-Acetyl-D-chondrosamine + Trihexosylceramide | cytosol | 3.2.1.52 | - | -
3-Phospho-D-erythronate hydro-lyase | 3-Phospho-D-erythronate ⇌ H2O + Phosphoenol-4-deoxy-3-tetrulosonate | cytosol | 4.2.1.11 | - | -
(S)-4-Amino-5-oxopentanoate:NADP+ 5-oxidoreductase | NADP + Phosphate + L-Glutamate1-semialdehyde ⇌ NADPH + L-Glutamyl 1-phosphate | cytosol | 1.2.1.41 | - | -
Glycodeoxycholate amidohydrolase | H2O + Glycodeoxycholate ⇌ Glycine + Deoxycholate | cytosol | 3.5.1.24 | - | -
Taurodeoxycholate amidohydrolase | H2O + Taurodeoxycholate ⇌ Taurine + Deoxycholate | cytosol | 3.5.1.24 | - | -
1-(1-Alkenyl)-sn-glycero-3-phosphocholine acylhydrolase | H2O + 1-Alkenylglycerophosphocholine → H+ + Glycerophosphocholine + Alkenate | cytosol | 3.1.1.5 | - | -
UDPgalactose:beta-D-galactosyl-1,4-N-acetyl-D-glucosamine | UDP-galactose + N-Acetyllactosamine ⇌ UDP + alpha-D-Galactosyl-1,3-beta-D-galactosyl-1,4-N-acetyl-D-glucosamine | cytosol | 2.4.1.87 | - | -
UDPgalactose:beta-D-galactosyl-beta-1,4-N-acetyl-D-glucosaminyl- | UDP-galactose + beta-D-Galactosyl-beta-1,4-N-acetyl-D-glucosaminylglycopeptide ⇌ UDP + alpha-D-Galactosyl-1,3-D-galactosylbeta-1,4-N-acetyglucosaminyl- glycopeptide | cytosol | 2.4.1.87 | - | -
ATP:L-methione S-adenosyltransferase | H2O + ATP + Selenomethionine ⇌ Phosphate + PPi + Se-Adenosylselenomethionine | cytosol | 2.5.1.6 | - | -
dTDP-6-deoxy-L-mannose:NADP+ 4-oxidoreductase | NADPH + H+ + GDP-4-oxo-L-rhamnose → NADP + GDP-L-rhamnose | cytosol | 1.1.1.133 | - | -
rxn03282 | NAD + 5beta-Cholestane-3alpha,7alpha,26-triol ⇌ NADH + H+ + 3alpha,7alpha-Dihydroxy-5beta-cholestan-26-al | cytosol | 1.1.1.1 | - | -
3alpha,7alpha-Dihydroxy-5beta-cholestan-26-al:NAD+ oxidoreductase | H2O + NAD + 3alpha,7alpha-Dihydroxy-5beta-cholestan-26-al → NADH + 2 H+ + 3alpha,7alpha-Dihydroxy-5beta-cholestanate | cytosol | 1.2.1.3 | - | -
ATP:adenylylsulfate 3'-phosphotransferase | ATP + Adenylylselenate ⇌ ADP + H+ + 3'-Phosphoadenylylselenate | cytosol | 2.7.1.25 | - | -
Se-Adenosylselenohomocysteine hydrolase | H2O + Se-Adenosylselenohomocysteine ⇌ Adenosine + Selenohomocysteine | cytosol | 3.3.1.1 | - | -
Undecaprenyl-diphospho-N-acetylmuramoyl-(N-acetylglucosamine)- | ATP + NH3 + Undecaprenyl-diphospho-N-acetylmuramoyl--N-acetylglucosamine-L-ala-D-glu-meso-2-6-diaminopimeloyl-D-ala-D-ala → ADP + Phosphate + H+ + Undecaprenyl-diphospho-N-acetylmuramoyl-(N-acetylglucosamine)-L-alanyl-D-glutaminyl-meso-2,6-diaminopimeloyl-D-alanyl-D-alanine | cytosol | 6.3.1.2 | - | -
Gal-beta1->3GalNAc-beta1->4Gal-beta1->4Glc-beta1->1'Cer | H2O + GA1 → Galactose + GA2 | cytosol | 3.2.1.23 | - | -
beta-D-Galactosyl-1,4-beta-D-glucosylceramide | H2O + GA2 → N-Acetyl-D-chondrosamine + LacCer | cytosol | 3.2.1.52 | - | -
Acylneuraminyl hydrolase | H2O + GQ1 → Neu5Ac + GT1b | cytosol | 3.2.1.18 | - | -
rxn03467 | H2O + GT1b → Neu5Ac + GD1b | cytosol | 3.2.1.18 | - | -
rxn03548 | trans-3-Chloro-2-propene-1-ol → 2 H+ + 3-Chloroallyl aldehyde | cytosol | 1.1.1.1 | - | -
ADPglucose:sn-glycerol-3-phosphate 2-beta-D-glucosyltransferase | H2O + 3-Chloroallyl aldehyde → 3 H+ + cis-3-Chloroacrylic acid | cytosol | 1.2.1.3 | - | -
rxn03549 | cis-3-Chloro-2-propene-1-ol → 2 H+ + 3-Chloroallyl aldehyde | cytosol | 1.1.1.1 | - | -
2-Hydroxy-5-methyl-cis,cis-muconic semialdehyde formylhydrolase | H2O + 2-Hydroxy-5-methyl-cis,cis-muconic semialdehyde → Formate + H+ + 2-Oxohex-trans-4-enoate | cytosol | 3.7.1.9 | - | -
Formyl-L-methionyl peptide amidohydrolase | H2O + Formyl-L-methionyl peptide ⇌ Formate + H+ + Methionyl peptide | cytosol | 3.5.1.88 | - | -
beta-D-Galactopyranosyl-(13)-N-acetyl-D-hexosamine:phosphate | Phosphate + H+ + Lacto-N-biose ⇌ N-Acetyl-D-glucosamine + D-Galactose 1-phosphate | cytosol | 2.4.1.211 | - | -
trans-hexaprenyltranstransferase | Isopentenyldiphosphate + all-trans-Hexaprenyl diphosphate → PPi + all-trans-Heptaprenyl diphosphate | cytosol | 2.5.1.30 | - | -
L-iditol:NAD+ 2-oxidoreductase | NADH + H+ + L-Sorbose → NAD + L-Iditol | cytosol | 1.1.1.14 | - | -
CoA:NADP+ oxidoreductase | NADPH + H+ + CoA-disulfide → NADP + 2 CoA | cytosol | 1.8.1.14 | - | -
di-trans,poly-cis-decaprenyl-diphosphate:isopentenyl-diphosphate | Isopentenyldiphosphate + all trans Decaprenyl diphosphate → PPi + Bactoprenyl diphosphate | cytosol | 2.5.1.31 | - | -
murein polymerizing transglycosylase 2 (three linked units) | Undecaprenyl-diphospho-N-acetylmuramoyl--N-acetylglucosamine-L-ala-D-glu-meso-2-6-diaminopimeloyl-D-ala-D-ala + two linked disacharide pentapeptide murein units (uncrosslinked, middle of chain) ⇌ Bactoprenyl diphosphate + three linked disacharide pentapeptide murein units (uncrosslinked, middle of chain) | cytosol | - | - | -